# Lsm6
Organism: Mus musculus (translated from human by orthology)
Evidence: text mining, prediction, high-throughput screens or automatic expansion of pathway diagrams; not curated as such by hand
Identifier: P62313
Protein name: U6 snRNA-associated Sm-like protein LSm6

Text-mined or predicted regulation:
1. E2f4 (Transcription factor E2F4) regulates transcription of Lsm6 [ARACNe-GTEx, HTRIdb, PAZAR, DoRothEA confidence D; PMID 17531812]
2. Transcription factors without a cited paper, each regulates transcription of Lsm6: Cebpa, E2f1, Egr1, Ets1, Fos, Hnf4a, Prdm14, Sox2, Stat1, Tal1 [PAZAR, DoRothEA confidence D]; Ctcf [ARACNe-GTEx, PAZAR, DoRothEA confidence D]